Gut microbiome atlas model msp_0981: genome-scale metabolic model of unclassified Holdemanella (metagenomic species pangenome msp_0981)
An automatically built model of a metagenomic species pangenome from the Human Gut Microbiome Atlas. It has no gene rules.

The model has 1356 reactions, 1406 metabolites and 0 genes. Metabolites by compartment: cytosol 1267, boundary 138, extracellularC 1.
The model file names no subsystems; reactions are grouped by the subsystem or pathway that their identifiers have in BiGG, VMH, KEGG or MetaCyc, so a group may be only a fragment of its pathway.

Subsystems (reactions, genes):
- Reactions with no subsystem: 422, 0
- Transport: 149, 0
- Exchange and demand reactions: 129, 0
- Purine metabolism: 54, 0
- Pyrimidine metabolism: 42, 0
- Cysteine and methionine metabolism: 21, 0
- Glycine, serine and threonine metabolism: 18, 0
- Nicotinate and nicotinamide metabolism: 17, 0
- Arginine and proline metabolism: 17, 0
- Fatty acid biosynthesis: 17, 0
- Aminoacyl-tRNA biosynthesis: 17, 0
- Starch and sucrose metabolism: 16, 0
- Glycolysis / Gluconeogenesis: 16, 0
- Terpenoid backbone biosynthesis: 16, 0
- Alanine, aspartate and glutamate metabolism: 15, 0
- One carbon pool by folate: 15, 0
- Amino sugar and nucleotide sugar metabolism: 14, 0
- Phenylalanine, tyrosine and tryptophan biosynthesis: 13, 0
- Pentose phosphate pathway: 13, 0
- Galactose metabolism: 12, 0
- Lysine biosynthesis: 12, 0
- Peptidoglycan biosynthesis: 12, 0
- Porphyrin and chlorophyll metabolism: 11, 0
- Glyoxylate and dicarboxylate metabolism: 11, 0
- Histidine metabolism: 11, 0
- Thiamine metabolism: 10, 0
- Glycerophospholipid metabolism: 10, 0
- Glycerolipid metabolism: 9, 0
- Pantothenate and CoA biosynthesis: 8, 0
- Citrate cycle (TCA cycle): 8, 0
- Fructose and mannose metabolism: 8, 0
- Tyrosine metabolism: 8, 0
- Drug metabolism - other enzymes: 8, 0
- Pyruvate metabolism: 7, 0
- Pentose and glucuronate interconversions: 7, 0
- Tryptophan metabolism: 7, 0
- Propanoate metabolism: 7, 0
- Cyanoamino acid metabolism: 7, 0
- Phenylalanine metabolism: 6, 0
- Streptomycin biosynthesis: 6, 0
- Vitamin B6 metabolism: 5, 0
- Glutathione metabolism: 5, 0
- Folate biosynthesis: 5, 0
- Valine, leucine and isoleucine biosynthesis: 5, 0
- Primary bile acid biosynthesis: 5, 0
- Chloroalkane and chloroalkene degradation: 5, 0
- Methane metabolism: 4, 0
- Riboflavin metabolism: 4, 0
- Phosphonate and phosphinate metabolism: 4, 0
- Ubiquinone and other terpenoid-quinone biosynthesis: 4, 0
- Valine, leucine and isoleucine degradation: 4, 0
- Butanoate metabolism: 4, 0
- Nitrogen metabolism: 3, 0
- Fatty Acid Degradation: 3, 0
- D-Glutamine and D-glutamate metabolism: 3, 0
- Taurine and hypotaurine metabolism: 3, 0
- D-Alanine metabolism: 3, 0
- Lysine degradation: 3, 0
- Sphingolipid metabolism: 3, 0
- Selenocompound metabolism: 3, 0
- Steroid hormone biosynthesis: 3, 0
- alpha-Linolenic acid metabolism: 3, 0
- Synthesis and degradation of ketone bodies: 2, 0
- Sulfur metabolism: 2, 0
- Carbon fixation in photosynthetic organisms: 2, 0
- Benzoate degradation: 2, 0
- Ascorbate and aldarate metabolism: 2, 0
- Aminobenzoate degradation: 2, 0
- Phenylpropanoid biosynthesis: 2, 0
- Styrene degradation: 2, 0
- Lipopolysaccharide biosynthesis: 2, 0
- Butirosin and neomycin biosynthesis: 2, 0
- Naphthalene degradation: 2, 0
- D-Arginine and D-ornithine metabolism: 2, 0
- (aminomethyl)phosphonate degradation: 1, 0
- nylon-6 oligomer degradation: 1, 0
- superoxide radicals degradation: 1, 0
- glucose and glucose-1-phosphate degradation: 1, 0
- S-methyl-5-thio-alpha-D-ribose 1-phosphate degradation II: 1, 0
- guaiacol biosynthesis: 1, 0
- beta-Alanine metabolism: 1, 0
- Fatty acid elongation: 1, 0
- succinoglycan biosynthesis: 1, 0
- sedoheptulose bisphosphate bypass: 1, 0
- L-lysine biosynthesis I: 1, 0
- methylglyoxal degradation VI: 1, 0
- Biotin metabolism: 1, 0
- L-asparagine degradation III (mammalian): 1, 0
- superpathway of seleno-compound metabolism: 1, 0
- arachidonate metabolites biosynthesis: 1, 0
- lactose degradation II: 1, 0
- Chlorocyclohexane and chlorobenzene degradation: 1, 0
- poly(ribitol phosphate) wall teichoic acid biosynthesis I (B. subtilis): 1, 0
- Limonene and pinene degradation: 1, 0
- Biosynthesis of ansamycins: 1, 0
- Biosynthesis of vancomycin group antibiotics: 1, 0
- Bisphenol degradation: 1, 0
- Metabolism of xenobiotics by cytochrome P450: 1, 0
- long-chain fatty acid activation: 1, 0
- N-Glycan biosynthesis: 1, 0
- S-adenosyl-L-methionine cycle I: 1, 0
- Inositol phosphate metabolism: 1, 0
- Glycosphingolipid biosynthesis - ganglio series: 1, 0
- Penicillin and cephalosporin biosynthesis: 1, 0
- UREA CYCLE: 1, 0
- vancomycin resistance I: 1, 0
- enterobacterial common antigen biosynthesis: 1, 0
- superpathway of fatty acid biosynthesis II (plant): 1, 0
- superpathway of phospholipid biosynthesis I (bacteria): 1, 0
- fructoselysine and psicoselysine degradation: 1, 0
- Arachidonic acid metabolism: 1, 0
- Drug metabolism - cytochrome P450: 1, 0
- ketogluconate metabolism: 1, 0
- Polyketide sugar unit biosynthesis: 1, 0
- ATP biosynthesis: 1, 0
- L-leucine degradation I: 1, 0

Biomass reaction Biomass_Bacteria: 54.613 H2O + 59.98 ATP + 0.001787 NAD + 4.5e-05 NADH + 0.000335 NADPH + 0.000112 NADP + 0.000168 CoA + 0.01128 NH3 + 0.000223 FAD + 0.000223 Pyridoxal phosphate + 0.000223 S-Adenosyl-L-methionine + 0.000279 Acetyl-CoA + 0.2557 L-Glutamate + 0.000223 Heme + 0.003008 Mn2+ + 0.5953 Glycine + 0.003008 Zn2+ + 0.4991 L-Alanine + 0.2091 GTP + 0.3334 L-Lysine + 0.2342 L-Aspartate + 0.000223 GSH + 0.00376 Sulfate + 0.2874 L-Arginine + 0.1298 CTP + 0.2557 L-Glutamine + 0.2097 L-Serine + 0.000223 TPP + 0.003008 Cu2+ + 0.1493 L-Methionine + 0.1401 UTP + 0.004512 Ca2+ + 0.05523 L-Tryptophan + 0.18 L-Phenylalanine + 0.134 L-Tyrosine + 3.1e-05 Malonyl-CoA + 9.8e-05 Succinyl-CoA + 0.08899 L-Cysteine + 0.000223 Tetrahydrofolate + 0.004512 Cl- + 0.4378 L-Leucine + 0.02481 dATP + 0.03327 Putrescine + 0.0921 L-Histidine + 0.000223 5-10-Methylenetetrahydrofolate + 0.2148 L-Proline + 0.2342 L-Asparagine + 0.003008 Co2+ + 0.4119 L-Valine + 0.2465 L-Threonine + 0.000223 10-Formyltetrahydrofolate + 0.000223 Chorismate + 0.000223 Riboflavin + 0.02561 dGTP + 0.007519 Mg + 0.006744 Spermidine + 0.2823 L-Isoleucine + 0.000223 5-Methyltetrahydrofolate + 0.02561 dCTP + 0.02481 TTP + 0.000223 Siroheme + 5.5e-05 Bactoprenyl diphosphate + 0.006767 Fe2+ + 0.006767 fe3 + 0.001345 two linked disacharide tripeptide murein units (uncrosslinked, middle of chain) + 0.000605 two disacharide linked murein units, tripeptide crosslinked tetrapeptide (A2pm->D-ala) (middle of chain) + 0.005381 two linked disacharide tetrapeptide murein units (uncrosslinked, middle of chain) + 0.005448 two disacharide linked murein units, tetrapeptide corsslinked tetrapeptide (A2pm->D-ala) (middle of chain) + 0.000673 three disacharide linked murein units (tetrapeptide crosslinked tetrapeptide (A2pm->D-ala) & tetrapeptide corsslinked tetrapeptide (A2pm->D-ala)) (middle of chain) => 59.81 ADP + 58.8062 Phosphate + 0.7498 PPi + 59.81 H+ + Biomass